A KEGG organism pathway
Organism: Bradyrhizobium guangzhouense (Prokaryotes > Bacteria > Alphaproteobacteria > Bradyrhizobium)
Derived from the reference map by orthology, which does not show that the pathway is active here.
Only part of this genome's gene assignments is listed here.

Reactions:
  L-Tyrosine <=> 3-(4-Hydroxyphenyl)pyruvate. L-Tyrosine + 2-Oxoglutarate <=> 3-(4-Hydroxyphenyl)pyruvate + L-Glutamate (R00734, EC 2.6.1.1, 2.6.1.57, 2.6.1.9). Catalysed by aspartate aminotransferase: XH91_29725, XH91_34365, XH91_34950, XH91_37660, XH91_38680; histidinol-phosphate aminotransferase: XH91_14685, XH91_31365, hisC (XH91_36320); aromatic-amino-acid transaminase: XH91_36760.
  Prephenate => 3-(4-Hydroxyphenyl)pyruvate. Prephenate + NAD+ <=> 3-(4-Hydroxyphenyl)pyruvate + CO2 + NADH + H+ (R01728, EC 1.3.1.12). Catalysed by cyclohexadieny/prephenate dehydrogenase: XH91_31370.

Name of this pathway: Novobiocin biosynthesis - Bradyrhizobium guangzhouense
KEGG pathway bgz00401
Class: Metabolism > Biosynthesis of other secondary metabolites
